EMBL GEMs Deinococcus frigens DSM 12807: Lysine metabolism
Organism: Deinococcus frigens DSM 12807
16 reactions and 7 genes.
The model file names no subsystems; reactions are grouped by the subsystem or pathway that their identifiers have in BiGG, VMH, KEGG or MetaCyc, so a group may be only a fragment of its pathway.

reaction | equation | compartment | EC | gene rule | PMID
Lysine oxygenase | L-Lysine + O2 => CO2 + H+ + H2O + 5-Aminopentanamide | cytosol | 1.13.12.2 | - | -
APENTAMAH | H2O + 5-Aminopentanamide => 5-Aminopentanoate + Ammonia | cytosol | 3.5.1.30 | WP_029477884.1 | -
5-aminopentanoate:2-oxoglutarate aminotransferase | 2-Oxoglutarate + 5-Aminopentanoate <=> L-Glutamate + 5-Oxopentanoate | cytosol | 2.6.1.48 | - | -
2 aminoadipate transaminase | L-Glutamate + 2 Oxoadipate <=> 2-Oxoglutarate + L 2 Aminoadipate | cytosol | 2.6.1.39 | - | -
D Lysine2 oxoglutarate aminotransferase | 2-Oxoglutarate + D-Lysine <=> D-Glutamate + 6-Amino-2-oxohexanoate | cytosol | - | - | -
PPD2CSPp spontaneous cyclization reaction | 6-Amino-2-oxohexanoate <=> H2O + Delta1-Piperideine-2-carboxylate | cytosol | - | - | -
L PipecolateNADP 2 oxidoreductase | H+ + NADPH + Delta1-Piperideine-2-carboxylate => NADP+ + L-Pipecolate | cytosol | 1.5.1.21 | - | -
L Pipecolateoxygen 1 6 oxidoreductase | O2 + L-Pipecolate => H+ + Hydrogen peroxide + 2,3,4,5-Tetrahydropyridine-2-carboxylate | cytosol | 1.5.3.7 | - | -
AAPSAS | H+ + H2O + 2,3,4,5-Tetrahydropyridine-2-carboxylate <=> L 2 Aminoadipate 6 semialdehyde | cytosol | 1.2.1.31, 1.4.1.18 | - | -
L-aminoadipate-semialdehyde dehydrogenase (NADH) | H2O + NAD+ + L 2 Aminoadipate 6 semialdehyde => 2 H+ + NADH + L 2 Aminoadipate | cytosol | 1.2.1.31 | - | -
Glutarate-semialdehyde:NAD+ oxidoreductase | H2O + NAD+ + 5-Oxopentanoate => 2 H+ + NADH + Glutarate | cytosol | 1.2.1.20 | WP_029476324.1 or WP_051668774.1 | -
Glutaryl-CoA synthetase | ATP + CoA + Glutarate => ADP + Phosphate + Glutaryl-CoA | cytosol | 6.2.1.6 | WP_029476837.1 | -
Glutaryl-CoA dehydrogenase (citosol) | FAD + H+ + Glutaryl-CoA => Crotonoyl-CoA + CO2 + FADH2 | cytosol | 1.3.99.7 | WP_029476642.1 | -
Lysine racemase | L-Lysine <=> D-Lysine | cytosol | 5.1.1.9 | - | -
2 Oxoadipatelipoamde 2 oxidoreductase decarboxylating and acceptor succinylating | H+ + 2 Oxoadipate + Lipoamide => CO2 + S-Glutaryldihydrolipoamide | cytosol | 1.2.4.2 | WP_029474930.1 | -
Glutaryl CoAdihydrolipoamide S succinyltransferase | CoA + S-Glutaryldihydrolipoamide => Dihydrolipoamide + Glutaryl-CoA | cytosol | 2.3.1.61 | WP_034417915.1 | -